C5-Branched dibasic acid metabolism - Pyricularia oryzae
KEGG pathway mgr00660
Organism: Pyricularia oryzae (Eukaryotes > Fungi > Ascomycetes > Sordariomycetes)
Genes are placed on KEGG's reference pathway by orthology. The organism may not use every step.
Class: Metabolism > Carbohydrate metabolism

Reactions:
  D-erythro-3-Methylmalate <=> 2-Oxobutanoate. 2-Oxobutanoate + CO2 + NADH + H+ <=> D-erythro-3-Methylmalate + NAD+ (R00994, EC 1.1.1.85). Catalysed by 3-isopropylmalate dehydrogenase: MGG_05223, MGG_09813.
  Pyruvate => (S)-2-Acetolactate. (S)-2-Acetolactate + CO2 <=> 2 Pyruvate (R00226, EC 2.2.1.6). Catalysed by acetolactate synthase I/II/III large subunit: MGG_06868; acetolactate synthase I/III small subunit: MGG_01104.

Compounds on the reference map, across all species:
Pyruvate; Acetyl-CoA; L-Glutamate; 2-Oxoglutarate; Acetate; Glyoxylate; Propanoyl-CoA; 2-Oxobutanoate; cis-Aconitate; Itaconate; Itaconyl-CoA; 4-Methylene-L-glutamate; (R)-Acetoin; (3S)-Citramalyl-CoA; 4-Methylene-L-glutamine; Mesaconate; 2-Methylmaleate; trans-Aconitate; (R)-2-Methylmalate; (S)-2-Methylmalate; 2-Hydroxyglutarate; Propanoyl phosphate; L-threo-3-Methylaspartate; (S)-2-Acetolactate; L-erythro-3-Methylmalyl-CoA; 2-Methylfumaryl-CoA; L-threo-3-Methylmalate; Methyloxaloacetate; D-threo-3-Methylmalate; D-erythro-3-Methylmalate; Parapyruvate; 4-Hydroxy-4-methylglutamate; 4-Methylene-2-oxoglutarate; 4-Methyl-L-glutamate; 2-Hydroxyparaconate

Related pathways:
  Glycolysis / Gluconeogenesis; Citrate cycle (TCA cycle); Alanine, aspartate and glutamate metabolism; Valine, leucine and isoleucine biosynthesis; Pyruvate metabolism; Propanoate metabolism; Nicotinate and nicotinamide metabolism
